MapMan bin: Cell wall organisation > hemicellulose > xyloglucan > modification and degradation > xyloglucan endotransglucosylase/hydrolase
Species: Olea europaea
Database: MapMan bin assignment (PLAZA 5.0)
Identifier: 21.2.1.2.6
Parent bin: Cell wall organisation > hemicellulose > xyloglucan > modification and degradation

Genes assigned to this bin (5):
- Oeu005030.1
- Oeu018357.1
- Oeu007314.1
- Oeu041486.1
- Oeu029887.1
